# Thiamine metabolism - Methylobacter sp. S3L5C
KEGG pathway mesl00730
Organism: Methylobacter sp. S3L5C (Prokaryotes > Bacteria > other Gammaproteobacteria > Methylobacter)
The steps and any description are KEGG's general ones. This genome's genes are matched to them by orthology.
Class: Metabolism > Metabolism of cofactors and vitamins

Thiamine biosynthesis, prokaryotes, AIR (+ DXP/glycine) => TMP/TPP (module M00895, partly present):
1. Sulfur-carrier protein => Adenylyl-[sulfur-carrier protein]. Reaction R07459. No gene is listed for this step.
2. Adenylyl-[sulfur-carrier protein] => Thiocarboxy-[sulfur-carrier protein]. Reaction R07461. No gene is listed for this step.
3. New starting compound: Glycine => Iminoglycine. Glycine + Oxygen <=> Iminoglycine + Hydrogen peroxide (R07463, EC 1.4.3.19). Catalysed by glycine oxidase: thiO (KKZ03_02635).
4. 1-Deoxy-D-xylulose 5-phosphate + Iminoglycine + Thiocarboxy-[sulfur-carrier protein] => 2-[(2R,5Z)-2-Carboxy-4-methylthiazol-5(2H)-ylidene]ethyl phosphate. 1-Deoxy-D-xylulose 5-phosphate + Iminoglycine + Thiocarboxy-[sulfur-carrier protein] <=> 2-[(2R,5Z)-2-Carboxy-4-methylthiazol-5(2H)-ylidene]ethyl phosphate + Sulfur-carrier protein + 2 H2O (R10247, EC 2.8.1.10). Catalysed by thiazole synthase: thiS (KKZ03_03985).
5. 2-[(2R,5Z)-2-Carboxy-4-methylthiazol-5(2H)-ylidene]ethyl phosphate => 2-(2-Carboxy-4-methylthiazol-5-yl)ethyl phosphate. Reaction R09977. No gene is listed for this step.
6. New starting compound: Aminoimidazole ribotide => 4-Amino-2-methyl-5-(phosphooxymethyl)pyrimidine. Aminoimidazole ribotide + S-Adenosyl-L-methionine <=> 4-Amino-2-methyl-5-(phosphooxymethyl)pyrimidine + 5'-Deoxyadenosine + L-Methionine + Formate + CO (R03472, EC 4.1.99.17). Catalysed by phosphomethylpyrimidine synthase: thiC (KKZ03_18490).
7. 4-Amino-2-methyl-5-(phosphooxymethyl)pyrimidine => 4-Amino-5-hydroxymethyl-2-methylpyrimidine diphosphate. ATP + 4-Amino-2-methyl-5-(phosphooxymethyl)pyrimidine <=> ADP + 4-Amino-5-hydroxymethyl-2-methylpyrimidine diphosphate (R04509, EC 2.7.4.7). Catalysed by hydroxymethylpyrimidine/phosphomethylpyrimidine kinase: KKZ03_09845.
8. 4-Amino-5-hydroxymethyl-2-methylpyrimidine diphosphate + 2-(2-Carboxy-4-methylthiazol-5-yl)ethyl phosphate => Thiamin monophosphate. 4-Amino-5-hydroxymethyl-2-methylpyrimidine diphosphate + 2-(2-Carboxy-4-methylthiazol-5-yl)ethyl phosphate <=> Thiamin monophosphate + Diphosphate + CO2 (R10712, EC 2.5.1.3). Catalysed by thiamine-phosphate pyrophosphorylase: thiE (KKZ03_09850).
9. Thiamin monophosphate => Thiamin diphosphate. ATP + Thiamin monophosphate <=> ADP + Thiamin diphosphate (R00617, EC 2.7.4.16). Catalysed by thiamine-monophosphate kinase: thiL (KKZ03_15040).

Thiamine salvage pathway, HMP/HET => TMP (module M00899, partly present):
1. 5-(2-Hydroxyethyl)-4-methylthiazole => 4-Methyl-5-(2-phosphooxyethyl)thiazole. Reaction R04448. No gene is listed for this step.
2. New starting compound: 4-Amino-5-hydroxymethyl-2-methylpyrimidine => 4-Amino-2-methyl-5-(phosphooxymethyl)pyrimidine. ATP + 4-Amino-5-hydroxymethyl-2-methylpyrimidine <=> ADP + 4-Amino-2-methyl-5-(phosphooxymethyl)pyrimidine (R03471, EC 2.7.1.49). Catalysed by hydroxymethylpyrimidine/phosphomethylpyrimidine kinase: KKZ03_09845.
3. 4-Amino-2-methyl-5-(phosphooxymethyl)pyrimidine => 4-Amino-5-hydroxymethyl-2-methylpyrimidine diphosphate. Reaction R04509 (KKZ03_09845), as in step 7 of module M00895.
4. 4-Amino-5-hydroxymethyl-2-methylpyrimidine diphosphate + 4-Methyl-5-(2-phosphooxyethyl)thiazole => Thiamin monophosphate. 4-Amino-5-hydroxymethyl-2-methylpyrimidine diphosphate + 4-Methyl-5-(2-phosphooxyethyl)thiazole <=> Diphosphate + Thiamin monophosphate (R03223, EC 2.5.1.3). Catalysed by thiamine-phosphate pyrophosphorylase: thiE.

Further reactions:
- Thiamin monophosphate => Thiamine. Thiamin monophosphate + H2O <=> Thiamine + Orthophosphate (R02135, EC 3.1.3.1, 3.1.3.100). Catalysed by alkaline phosphatase: KKZ03_04055; ribosome biogenesis GTPase / thiamine phosphate phosphatase: rsgA (KKZ03_15595).
- Thiamin diphosphate => Thiamin monophosphate. Thiamin diphosphate + H2O <=> Thiamin monophosphate + Orthophosphate (R00615, EC 3.6.1.-). Catalysed by ribosome biogenesis GTPase / thiamine phosphate phosphatase: rsgA.
- Thiamin diphosphate => Thiamin triphosphate. Thiamin diphosphate + ADP <=> Thiamin triphosphate + AMP (R11319, EC 2.7.4.3). Catalysed by adenylate kinase: adk (KKZ03_14795).
- D-Glyceraldehyde 3-phosphate + Pyruvate => 1-Deoxy-D-xylulose 5-phosphate. Pyruvate + D-Glyceraldehyde 3-phosphate <=> 1-Deoxy-D-xylulose 5-phosphate + CO2 (R05636, EC 2.2.1.7). Catalysed by 1-deoxy-D-xylulose-5-phosphate synthase: dxs (KKZ03_12930), dxs (KKZ03_12985).
- [Enzyme]-cysteine + L-Cysteine => [Enzyme]-S-sulfanylcysteine. [Enzyme]-cysteine + L-Cysteine <=> [Enzyme]-S-sulfanylcysteine + L-Alanine (R07460, EC 2.8.1.7). Catalysed by cysteine desulfurase: KKZ03_01280, nifS (KKZ03_16590).
